L-tryptophan biosynthesis in Povalibacter uvarum

Class: Amino-acid biosynthesis. Proteins placed by automatic annotation (unreviewed entries).

Sub-pathway: L-tryptophan from chorismate
Step 2 of 5: anthranilate phosphoribosyltransferase (EC 2.4.2.18). Genes: trpD (HNQ60_001686, A0A841HKQ8)
  N-(5-phospho-beta-D-ribosyl)anthranilate + diphosphate = 5-phospho-alpha-D-ribose 1-diphosphate + anthranilate [RHEA:11768]
Step 3 of 5: phosphoribosylanthranilate isomerase (EC 5.3.1.24). Genes: trpF (HNQ60_001684, A0A841HJ24)
  N-(5-phospho-beta-D-ribosyl)anthranilate = 1-(2-carboxyphenylamino)-1-deoxy-D-ribulose 5-phosphate [RHEA:21540]
Step 4 of 5: indole-3-glycerol-phosphate synthase (EC 4.1.1.48). Genes: HNQ60_001685 (A0A841HIH5)
  1-(2-carboxyphenylamino)-1-deoxy-D-ribulose 5-phosphate + H(+) = (1S,2R)-1-C-(indol-3-yl)glycerol 3-phosphate + CO2 + H2O [RHEA:23476]
Step 5 of 5: tryptophan synthase (EC 4.2.1.20). Genes: trpA (HNQ60_001682, A0A841HJP3), trpB (HNQ60_001683, A0A841HLD5)
  (1S,2R)-1-C-(indol-3-yl)glycerol 3-phosphate + L-serine = D-glyceraldehyde 3-phosphate + L-tryptophan + H2O [RHEA:10532]
